A KEGG organism pathway
Organism: Streptococcus anginosus SA1 (Prokaryotes > Bacteria > Bacilli > Streptococcus)
The steps and any description are KEGG's general ones. This genome's genes are matched to them by orthology.

Reactions
* trans-3-Chloro-2-propene-1-ol => trans-3-Chloroallyl aldehyde. trans-3-Chloro-2-propene-1-ol + NAD+ <=> trans-3-Chloroallyl aldehyde + NADH + H+ (R05233, EC 1.1.1.1). Catalysed by acetaldehyde dehydrogenase / alcohol dehydrogenase: DK43_09700.
* cis-3-Chloro-2-propene-1-ol => cis-3-Chloroallyl aldehyde. cis-3-Chloro-2-propene-1-ol + NAD+ <=> cis-3-Chloroallyl aldehyde + NADH + H+ (R05234, EC 1.1.1.1). Catalysed by acetaldehyde dehydrogenase / alcohol dehydrogenase: DK43_09700.

This pathway is Chloroalkane and chloroalkene degradation - Streptococcus anginosus SA1.
KEGG pathway sans00625
Class: Metabolism > Xenobiotics biodegradation and metabolism
